One subsystem of Gut microbiome atlas model msp_1262, a genome-scale metabolic model of unclassified Clostridiales 2 (metagenomic species pangenome msp_1262): 5 reactions.
The model file names no subsystems; reactions are grouped by the subsystem or pathway that their identifiers have in BiGG, VMH, KEGG or MetaCyc, so a group may be only a fragment of its pathway.

1. butyraldehyde:NAD+ oxidoreductase (CoA-acetylating), EC 1.2.1.10, 1.2.1.57
   NAD + CoA + Butanal -> NADH + H+ + Butyryl-CoA  (cytosol)

2. 4-Hydroxybutanoate:NAD+ oxidoreductase, EC 1.1.1.61
   NADH + H+ + 4-Oxobutanoate -> NAD + 4-Hydroxybutanoate  (cytosol)

3. acetyl-CoA: 4-hydroxybutanoate CoA transferase, EC 2.8.3.-
   Acetyl-CoA + 4-Hydroxybutanoate <-> Acetate + 4-Hydroxybutyryl-CoA  (cytosol)

4. 4-hydroxybutyryl-CoA dehydratase, EC 4.2.1.120
   4-Hydroxybutyryl-CoA <-> H2O + 3-Butenoyl-CoA  (cytosol)

5. Vinylacetyl-CoA delta3-delta2-isomerase, EC 5.3.3.3
   3-Butenoyl-CoA <-> Crotonyl-CoA  (cytosol)

Subsystem: Butanoate metabolism